Gut microbiome atlas model msp_1219: Histidine metabolism
Organism: Veillonella rogosae (metagenomic species pangenome msp_1219)
4 reactions.
The model file names no subsystems; reactions are grouped by the subsystem or pathway that their identifiers have in BiGG, VMH, KEGG or MetaCyc, so a group may be only a fragment of its pathway.

- H2O + L-histidinol-phosphate -> Phosphate + H+ + L-Histidinol in the cytosol. L-Histidinol-phosphate phosphohydrolase (EC 3.1.3.15), no gene assigned.
- 2-Oxoglutarate + L-histidinol-phosphate <-> L-Glutamate + imidazole acetol-phosphate in the cytosol. 5-Amino-2-oxopentanoate:2-oxoglutarate aminotransferase (EC 2.6.1.9), no gene assigned.
- L-Glutamate + 5-Formiminotetrahydrofolate <-> Tetrahydrofolate + N-Formimino-L-glutamate in the cytosol. 5-Formiminotetrahydrofolate:L-glutamate N-formiminotransferase (EC 2.1.2.5), no gene assigned.
- L-Glutamine + phosphoribulosylformimino-AICAR-phosphate -> L-Glutamate + H+ + D-erythro-imidazol-glycerol-phosphate + AICAR in the cytosol. Imidazole-glycerol-3-phosphate synthase (EC 2.4.2.-, 4.1.3.-, 4.3.2.10), no gene assigned.